# Autophagy - animal - Fulmarus glacialis (Northern fulmar)
KEGG pathway fga04140
Organism: Fulmarus glacialis (Northern fulmar) (Eukaryotes > Animals > Birds > other Neoaves)
Derived from the reference map by orthology, which does not show that the pathway is active here.
Class: Cellular Processes > Transport and catabolism

## Interactions and regulation (reference wiring, genes placed by orthology)
Key: -> activation, -| inhibition, => induced expression, =| repressed expression, --- binding, -+- dissociation, ..> indirect effect, -/- lost interaction, ... state change.
the complex of IGF1R + INS -> IRS1/104081894 [IRS2]
the complex of IGF1R + INS -> NRAS group (NRAS, MRAS, RRAS2, 104073353 [HRAS], 104071114 [KRAS]) (indirect effect)
IRS1/104081894 [IRS2] -> PIK3CA group (PIK3CA, PIK3CB, PIK3CD, PIK3R1, PIK3R2, PIK3R3)
PIK3CA group -> Phosphatidylinositol-3,4,5-trisphosphate (phosphorylation)
Phosphatidylinositol-3,4,5-trisphosphate -> PDPK1
PDPK1 -> AKT1/AKT2 (phosphorylation)
AKT1/AKT2 -| the complex of TSC2 + TSC1 (phosphorylation)
the complex of TSC2 + TSC1 -| RHEB
RHEB -> the complex of RPTOR + 104074465 [DEPTOR]/104081652 [DEPTOR] + MTOR + MLST8
the complex of RPTOR + 104074465 [DEPTOR]/104081652 [DEPTOR] + MTOR + MLST8 -> IGBP1; RPS6KB1
the complex of RPTOR + 104074465 [DEPTOR]/104081652 [DEPTOR] + MTOR + MLST8 -| ULK1/ULK2; ATG13 (phosphorylation)
RPS6KB1 -| IRS1/104081894 [IRS2] (indirect effect)
IGBP1 -> 104075028 [PPP2C]/104076874 [PPP2C]
104075028 [PPP2C]/104076874 [PPP2C] -| ULK1/ULK2 (dephosphorylation)
ULK1/ULK2 -> ATG2B; RB1CC1; ATG13; BECN1; 104080051 [AMBRA1]; SMCR8 (phosphorylation)
ULK1/ULK2 -> ATG14
ULK1/ULK2 --- ATG101
ATG13 -> ATG9A; ATG14; VMP1
ATG13 --- RB1CC1; ATG101
RB1CC1 -> ATG16L1
VMP1 -> BECN1
BECN1 -> NRBF2; PIK3C3
NRBF2 -> PIK3C3
PIK3C3 -> 1-Phosphatidyl-D-myo-inositol (phosphorylation)
ATG14 -> NRBF2
ATG14 --- BECN1
ATG2B --- WIPI2/WIPI1/WDR45B
WIPI2/WIPI1/WDR45B -> ATG16L1
104080051 [AMBRA1] -> BECN1 (phosphorylation)
104080051 [AMBRA1] -> TRAF6
TRAF6 -> ULK1/ULK2 (ubiquitination)
NRAS group -> PDPK1 (indirect effect)
NRAS group -> RAF1
RAF1 -> MAP2K1/MAP2K2 (phosphorylation)
MAP2K1/MAP2K2 -> 104077072 [ERK] (phosphorylation)
104077072 [ERK] -> the complex of TSC2 + TSC1 (phosphorylation)
PTEN -| Phosphatidylinositol-3,4,5-trisphosphate (dephosphorylation)
104074465 [DEPTOR]/104081652 [DEPTOR] -| MTOR
the complex of TBK1 + TANK -> SMCR8 (phosphorylation)
the complex of C9orf72 + WDR41 + SMCR8 -> RAB39B/104070704 [RAB8A]
RAB39B/104070704 [RAB8A] --- GDP
RAB39B/104070704 [RAB8A] --- GTP
RAB39B/104070704 [RAB8A] -> SQSTM1
RAB1A -> C9orf72
C9orf72 --- ULK1/ULK2; ATG13; RB1CC1
104070791 [HIF1A] -> BNIP3 (indirect effect)
BNIP3 -| RHEB; the complex of BCL2 + BCL2L1
the complex of BCL2 + BCL2L1 -| BECN1
PRKCD -> MAPK8/MAPK9
MAPK8/MAPK9 -| the complex of BCL2 + BCL2L1 (phosphorylation)
the complex of 104077247 [RRAGA_B] + RRAGC/RRAGD -> the complex of RPTOR + 104074465 [DEPTOR]/104081652 [DEPTOR] + MTOR + MLST8
MLST8 --- MTOR
STK11 -> PRKAA2/PRKAA1 (phosphorylation)
PRKAA2/PRKAA1 -> the complex of TSC2 + TSC1 (phosphorylation)
PRKAA2/PRKAA1 -| RPTOR (phosphorylation)
RPTOR --- MTOR
CAMKK2 -> PRKAA2/PRKAA1 (phosphorylation)
104071103 [PKA] -| PRKAA2/PRKAA1; ULK1/ULK2; ATG13; GABARAPL2 group (GABARAPL2, 104080670 [GABARAP], 104071473 [MAP1LC], 104077844 [MAP1LC], 104079304 [MAP1LC], 104083681 [MAP1LC]) (phosphorylation)
ITPR1 -| BECN1
STX17 -> ATG14
104077394 [SUPT20H] -> ATG9A
SH3GLB1 -> ATG9A
ERN1/104080806 [ERN1] -> MAPK8/MAPK9 (indirect effect)
EIF2AK3 phosphorylates EIF2S1
EIF2AK4 phosphorylates EIF2S1
DAPK1/DAPK3/DAPK2 -> BECN1 (phosphorylation)
HMGB1 -> BECN1
PIK3R4 -> PIK3C3
MTMR3/MTMR4 -| 1-Phosphatidyl-1D-myo-inositol 3-phosphate (dephosphorylation)
1-Phosphatidyl-1D-myo-inositol 3-phosphate -> WIPI2/WIPI1/WDR45B; ZFYVE1
RUBCN -| PIK3C3 (indirect effect)
MTMR14 -| 1-Phosphatidyl-1D-myo-inositol 3-phosphate (dephosphorylation)
ATG7 -> GABARAPL2 group
ATG16L1 --- 104079686 [ATG5]
RAB33B -> ATG16L1
the complex of 104079686 [ATG5] + ATG16L1 -> ATG3
the complex of 104079686 [ATG5] + ATG16L1 -> GABARAPL2 group (indirect effect)
ATG3 -> GABARAPL2 group
104080988 [PRKCQ] -> GABARAPL2 group (indirect effect)
ATG4A/ATG4C/ATG4B -> GABARAPL2 group
CFLAR -| ATG3
Phosphatidylethanolamine --- GABARAPL2 group
GABARAPL2 group --- SQSTM1 group (SQSTM1, NBR1, OPTN, CALCOCO2, TAX1BP1, WDFY3)
SQSTM1 group --- RPS27A/104071453 [UBB_C]
STX17 --- SNAP29
SNAP29 --- STX7
GABARAPL2 group --- EPG5; PLEKHM1; VPS11 group (VPS11, VPS18, VPS33A, VPS39, VPS41); BIRC6; GORASP1/GORASP2
EPG5 --- RAB7A/RAB7B
GORASP1/GORASP2 --- LAMP2/LAMP1
VPS11 group --- RAB7A/RAB7B
PLEKHM1 --- RAB7A/RAB7B

## Genes
INS (104083782): insulin [K04526]
IGF1R (104078904): insulin-like growth factor 1 receptor [K05087; EC 2.7.10.1]
IRS1 (104073643): insulin receptor substrate 1 [K16172]
104081894: insulin receptor substrate 2-B-like [K07187]
PIK3CA (104069747): phosphatidylinositol 4,5-bisphosphate 3-kinase catalytic subunit alpha isoform [K00922; EC 2.7.1.153]
PIK3CB (104073008): phosphatidylinositol 4,5-bisphosphate 3-kinase catalytic subunit beta isoform [K00922; EC 2.7.1.153]
PIK3CD (104083406): phosphatidylinositol 4,5-bisphosphate 3-kinase catalytic subunit delta isoform isoform X1 [K00922; EC 2.7.1.153]
PIK3R1 (104071302): phosphatidylinositol 3-kinase regulatory subunit alpha isoform X1 [K02649]
PIK3R2 (104072668): LOW QUALITY PROTEIN: phosphatidylinositol 3-kinase regulatory subunit beta [K02649]
PIK3R3 (104083214): phosphatidylinositol 3-kinase regulatory subunit gamma [K02649]
PDPK1 (104082750): 3-phosphoinositide-dependent protein kinase 1 [K06276; EC 2.7.11.1]
AKT1 (104074501): RAC-alpha serine/threonine-protein kinase [K04456; EC 2.7.11.1]
AKT2 (104084193): RAC-beta serine/threonine-protein kinase [K04456; EC 2.7.11.1]
PTEN (104081055): phosphatidylinositol 3,4,5-trisphosphate 3-phosphatase and dual-specificity protein phosphatase PTEN [K01110; EC 3.1.3.16, 3.1.3.48, 3.1.3.67]
104073353: GTPase HRas [K02833]
104071114: GTPase KRas [K07827]
NRAS (104071347): GTPase NRas [K07828]
MRAS (104082368): ras-related protein M-Ras [K07831]
RRAS2 (104080709): ras-related protein R-Ras2 [K07830]
RAF1 (104082216): RAF proto-oncogene serine/threonine-protein kinase isoform X1 [K04366; EC 2.7.11.1]
MAP2K1 (104081857): dual specificity mitogen-activated protein kinase kinase 1 [K04368; EC 2.7.12.2]
MAP2K2 (104074202): dual specificity mitogen-activated protein kinase kinase 2 [K04369; EC 2.7.12.2]
104077072: mitogen-activated protein kinase 1 [K04371; EC 2.7.11.24]
104070791: hypoxia-inducible factor 1-alpha-like [K08268]
TSC2 (104069209): LOW QUALITY PROTEIN: tuberin [K07207]
TSC1 (104077738): hamartin isoform X1 [K07206]
BNIP3 (104069384): BCL2/adenovirus E1B 19 kDa protein-interacting protein 3 [K15464]
RHEB (104084230): GTP-binding protein Rheb [K07208]
RPTOR (104077238): LOW QUALITY PROTEIN: regulatory-associated protein of mTOR [K07204]
104074465: DEP domain-containing mTOR-interacting protein-like [K20402]
104081652: DEP domain-containing mTOR-interacting protein [K20402]
MTOR (104081862): serine/threonine-protein kinase mTOR [K07203; EC 2.7.11.1]
MLST8 (104084180): target of rapamycin complex subunit LST8 [K08266]
RPS6KB1 (104070316): ribosomal protein S6 kinase beta-1 [K04688; EC 2.7.11.1]
IGBP1 (104079666): immunoglobulin-binding protein 1 [K17606]
104075028: serine/threonine-protein phosphatase 2A catalytic subunit beta isoform [K04382; EC 3.1.3.16]
104076874: serine/threonine-protein phosphatase 2A catalytic subunit alpha isoform-like [K04382; EC 3.1.3.16]
ULK1 (104074545): serine/threonine-protein kinase ULK1 [K21357; EC 2.7.11.1]
ULK2 (104069695): serine/threonine-protein kinase ULK2 [K08269; EC 2.7.11.1]
ATG13 (104082077): autophagy-related protein 13 isoform X1 [K08331]
ATG101 (104081897): autophagy-related protein 101 [K19730]
RB1CC1 (104070500): RB1-inducible coiled-coil protein 1 [K17589]
ATG2B (104075936): LOW QUALITY PROTEIN: autophagy-related protein 2 homolog B [K17906]
WIPI2 (104074519): WD repeat domain phosphoinositide-interacting protein 2 [K17908]
WIPI1 (104079224): WD repeat domain phosphoinositide-interacting protein 1 [K17908]
WDR45B (104077266): WD repeat domain phosphoinositide-interacting protein 3 [K22991]
ATG9A (104075267): autophagy-related protein 9A [K17907]
104077394: transcription factor SPT20 homolog [K21245]
SMCR8 (104078824): LOW QUALITY PROTEIN: smith-Magenis syndrome chromosomal region candidate gene 8 protein [K23611]
WDR41 (104074201): WD repeat-containing protein 41 [K23610]
C9orf72 (104072700): protein C9orf72 homolog [K23609]
104070704: ras-related protein Rab-8A isoform X1 [K07901]
RAB39B (104074497): ras-related protein Rab-39B [K07925]
SQSTM1 (104070525): sequestosome-1 [K14381]
TBK1 (104069515): serine/threonine-protein kinase TBK1 isoform X1 [K05410; EC 2.7.11.10]
TANK (104079244): TRAF family member-associated NF-kappa-B activator [K12650]
RAB1A (104073990): ras-related protein Rab-1A [K07874]
104077247: ras-related GTP-binding protein A [K16185]
RRAGC (104079313): ras-related GTP-binding protein C [K16186]
RRAGD (104080003): ras-related GTP-binding protein D [K16186]
STK11 (104079556): serine/threonine-protein kinase STK11 [K07298; EC 2.7.11.1]
PRKAA2 (104069154): 5'-AMP-activated protein kinase catalytic subunit alpha-2 [K07198; EC 2.7.11.31]
PRKAA1 (104073132): 5'-AMP-activated protein kinase catalytic subunit alpha-1 [K07198; EC 2.7.11.31]
104071103: cAMP-dependent protein kinase catalytic subunit beta [K04345; EC 2.7.11.11]
PRKCD (104083293): protein kinase C delta type isoform X1 [K06068; EC 2.7.11.13]
MAPK8 (104075665): mitogen-activated protein kinase 8 [K04440; EC 2.7.11.24]
MAPK9 (104080968): mitogen-activated protein kinase 9 isoform X1 [K04440; EC 2.7.11.24]
BCL2 (104074711): apoptosis regulator Bcl-2 [K02161]
BCL2L1 (104079399): bcl-2-like protein 1 [K04570]
BECN1 (104077029): beclin-1 [K08334]
NRBF2 (104080054): nuclear receptor-binding factor 2 [K21246]
PIK3R4 (104069752): phosphoinositide 3-kinase regulatory subunit 4 [K08333; EC 2.7.11.1]
PIK3C3 (104069567): phosphatidylinositol 3-kinase catalytic subunit type 3 [K00914; EC 2.7.1.137]
ATG14 (104079175): LOW QUALITY PROTEIN: beclin 1-associated autophagy-related key regulator [K17889]
104080051: LOW QUALITY PROTEIN: activating molecule in BECN1-regulated autophagy protein 1-like [K17985]
TRAF6 (104070053): TNF receptor-associated factor 6 isoform X1 [K03175; EC 2.3.2.27]
VMP1 (104079805): vacuole membrane protein 1 [K21248]
STX17 (104084151): syntaxin-17 [K08491]
SH3GLB1 (104070576): endophilin-B1 [K11248]
RUBCN (104079584): run domain Beclin-1 interacting and cysteine-rich containing protein [K19330]
CAMKK2 (104081679): calcium/calmodulin-dependent protein kinase kinase 2 [K07359; EC 2.7.11.17]
ERN1 (104072589): serine/threonine-protein kinase/endoribonuclease IRE1 [K08852; EC 2.7.11.1, 3.1.26.-]
104080806: serine/threonine-protein kinase/endoribonuclease IRE1-like [K08852; EC 2.7.11.1, 3.1.26.-]
ITPR1 (104077337): inositol 1,4,5-trisphosphate receptor type 1 [K04958]
DAPK1 (104073962): death-associated protein kinase 1 [K08803; EC 2.7.11.1]
DAPK3 (104074003): death-associated protein kinase 3 [K08803; EC 2.7.11.1]
DAPK2 (104081513): death-associated protein kinase 2 isoform X1 [K08803; EC 2.7.11.1]
HMGB1 (104078342): high mobility group protein B1 [K10802]
EIF2AK3 (104077426): eukaryotic translation initiation factor 2-alpha kinase 3 [K08860; EC 2.7.11.1]
EIF2AK4 (104081364): eukaryotic translation initiation factor 2-alpha kinase 4 [K16196; EC 2.7.11.1]
EIF2S1 (104083631): eukaryotic translation initiation factor 2 subunit 1 isoform X1 [K03237]
MTMR3 (104074243): myotubularin-related protein 3 [K18082; EC 3.1.3.48, 3.1.3.64, 3.1.3.95]
MTMR4 (104076332): myotubularin-related protein 4 [K18082; EC 3.1.3.48, 3.1.3.64, 3.1.3.95]
MTMR14 (104073000): myotubularin-related protein 14 [K18086; EC 3.1.3.64, 3.1.3.95]
ZFYVE1 (104080656): LOW QUALITY PROTEIN: zinc finger FYVE domain-containing protein 1 [K17603]
104079686: autophagy protein 5 [K08339]
ATG16L1 (104077296): autophagy-related protein 16-1 isoform X1 [K17890]
ATG7 (104081826): ubiquitin-like modifier-activating enzyme ATG7 [K08337]
ATG10 (104075883): ubiquitin-like-conjugating enzyme ATG10 [K17888]
ATG3 (104070827): ubiquitin-like-conjugating enzyme ATG3 [K08343]
CFLAR (104075096): CASP8 and FADD-like apoptosis regulator [K04724]
RAB33B (104074176): ras-related protein Rab-33B [K07920]
104080988: protein kinase C theta type-like [K18052; EC 2.7.11.13]
GABARAPL2 (104072297): gamma-aminobutyric acid receptor-associated protein-like 2 [K08341]
104080670: gamma-aminobutyric acid receptor-associated protein-like 1 [K08341]
104071473: microtubule-associated proteins 1A/1B light chain 3C-like [K10435]
104077844: microtubule-associated proteins 1A/1B light chain 3B [K10435]
104079304: microtubule-associated proteins 1A/1B light chain 3C-like [K10435]
104083681: microtubule-associated proteins 1A/1B light chain 3A [K10435]
ATG4A (104076445): cysteine protease ATG4A [K08342; EC 3.4.22.-]
ATG4C (104076485): cysteine protease ATG4C [K08342; EC 3.4.22.-]
ATG4B (104081110): cysteine protease ATG4B [K08342; EC 3.4.22.-]
NBR1 (104069768): next to BRCA1 gene 1 protein [K17987]
OPTN (104084141): optineurin isoform X1 [K19946]
CALCOCO2 (104069308): calcium-binding and coiled-coil domain-containing protein 2 [K21348]
TAX1BP1 (104078096): tax1-binding protein 1 [K21347]
WDFY3 (104075204): WD repeat and FYVE domain-containing protein 3 [K22262]
RPS27A (104069907): ubiquitin-40S ribosomal protein S27a [K02977]
104071453: polyubiquitin-B [K08770]
SNAP29 (104069727): synaptosomal-associated protein 29 [K08509]
STX7 (104080843): syntaxin-7 [K08488]
EPG5 (104069469): ectopic P granules protein 5 homolog [K23883]
PLEKHM1 (104071318): pleckstrin homology domain-containing family M member 1 [K23282]
VPS11 (104082538): vacuolar protein sorting-associated protein 11 homolog [K20179]
VPS18 (104078498): vacuolar protein sorting-associated protein 18 homolog [K20181]
VPS33A (104078512): vacuolar protein sorting-associated protein 33A [K20182]
VPS39 (104075117): vam6/Vps39-like protein [K20183]
VPS41 (104078807): vacuolar protein sorting-associated protein 41 homolog isoform X1 [K20184]
BIRC6 (104077962): baculoviral IAP repeat-containing protein 6 [K10586; EC 2.3.2.23]
GORASP1 (104070708): Golgi reassembly-stacking protein 1 [K26797]
GORASP2 (104080921): Golgi reassembly-stacking protein 2 [K26797]
RAB7A (104071483): ras-related protein Rab-7a isoform X1 [K07897; EC 3.6.5.2]
RAB7B (104076607): ras-related protein Rab-7b [K07898]
LAMP2 (104071048): lysosome-associated membrane glycoprotein 2 [K06528]
LAMP1 (104074428): lysosome-associated membrane glycoprotein 1 [K06528]
CTSD (104083467): cathepsin D [K01379; EC 3.4.23.5]
104078655: cathepsin L1 [K01365; EC 3.4.22.15]
CTSB (104078893): cathepsin B [K01363; EC 3.4.22.1]
